Organism: Sphingomonas leidyi. Proteins placed by automatic annotation (unreviewed entries).

Sub-pathway: UDP from UMP (UMPK route)
Step 1 of 1: UMP kinase (EC 2.7.4.22). Genes: pyrH (FHR20_001704, A0A7X5UYW5)
  UMP + ATP = UDP + ADP [RHEA:24400]

Sub-pathway: CTP from UDP
Step 2 of 2: CTP synthase (glutamine hydrolyzing) (EC 6.3.4.2). Genes: pyrG (FHR20_001283, A0A7X5UZA9)
  UTP + L-glutamine + ATP + H2O = CTP + L-glutamate + ADP + phosphate + 2 H(+) [RHEA:26426]
  UTP + NH4(+) + ATP = CTP + ADP + phosphate + 2 H(+) [RHEA:16597]
  L-glutamine + H2O = L-glutamate + NH4(+) [RHEA:15889]

Pathway: CTP biosynthesis via de novo pathway (pyrimidine metabolism) in Sphingomonas leidyi.
